Organism: Sorghum bicolor
Source: MapMan bin assignment (PLAZA 5.0)

Genes assigned to this bin (1):
- LOC8066206 (24.1 kDa heat shock protein, mitochondrial)

MapMan bin: Protein homeostasis > protein quality control > smallHsp holdase chaperone activities > class-M-I protein
Identifier: 19.1.8.8
Parent bin: Protein homeostasis > protein quality control > smallHsp holdase chaperone activities
